# Hormone signaling - Mycetomoellerius zeteki
KEGG pathway mzt04081
Organism: Mycetomoellerius zeteki (Eukaryotes > Animals > Insects > Hymenoptera)
The steps and any description are KEGG's general ones. This genome's genes are matched to them by orthology.
Only part of this genome's gene assignments is listed here.
Class: Environmental Information Processing > Signaling molecules and interaction

[Interactions and regulation (reference wiring, genes placed by orthology)]
- Galphaq group (Galphaq, Gbeta13F, Gbeta5, Ggamma1, Ggamma30A) activates 108722318 [PLCB].
- 3',5'-Cyclic GMP activates for.
- Dh44-R1 activates Galphaq group, Galphai group (Galphai, Gbeta13F, Gbeta5, Ggamma1, Ggamma30A) and Galphas group (Galphas, Gbeta13F, Gbeta5, Ggamma1, Ggamma30A).
- Galphas group activates Adcy2 group (Adcy2, Ac3, Adcy8, Ac13E, 108722120 [ADCY5]).
- Adcy2 group activates 3',5'-Cyclic AMP.
- 3',5'-Cyclic AMP activates Pka-C1/108728594 [PKA].
- Galphai group inhibits Adcy2 group.
- 108722787 [HCRTR2] activates Galphaq group and Galphas group.
- Dopamine activates Dop1.
- Dop1 activates Galphas group.
- Dop1 activates Galphaq group.
- Galphai group activates Nos.
- 108731012 [AVP] activates AkhR.
- AkhR activates Galphas group.
- chico activates Pi3K92E/Pi3K21B.
- hop activates Stat92E.
- ETHR activates Galphas group and Galphaq group.
- 108721881 [CCKAR] activates Galphaq group and cta group (cta, Gbeta13F, Gbeta5, Ggamma1, Ggamma30A).
- cta group activates Rho1.
- Mad activates Med.
- Src64B activates Pi3K92E/Pi3K21B.
- 108722114 [PTH1R] activates Galphaq group and Galphas group.

[Genes]
- Pi3K92E (108731320): phosphatidylinositol-4,5-bisphosphate 3-kinase catalytic subunit alpha/beta/delta [K00922; EC 2.7.1.153]
- Pi3K21B (108722299): phosphoinositide-3-kinase regulatory subunit alpha/beta/delta [K02649]
- Dop1 (108727377): dopamine receptor D1 [K04144]
- 108721881: cholecystokinin A receptor [K04194]
- AkhR (108730657): arginine vasopressin receptor 1A [K04226]
- 108722787: hypocretin (orexin) receptor 2 [K04239]
- ETHR (108721309): growth hormone secretagogue receptor [K04284]
- Pka-C1 (108722347): (RefSeq) cAMP-dependent protein kinase catalytic subunit [K04345; EC 2.7.11.11]
- 108728594: cAMP-dependent protein kinase catalytic subunit [K04345; EC 2.7.11.11]
- cta (108725830): guanine nucleotide-binding protein subunit alpha-12 [K04346]
- Ggamma1 (108725131): guanine nucleotide-binding protein G(I)/G(S)/G(O) subunit gamma-12 [K04347]
- hop (108724533): Janus kinase 2 [K04447; EC 2.7.10.2]
- Med (108722565): mothers against decapentaplegic homolog 4 [K04501]
- Rho1 (108723266): Ras homolog gene family, member A [K04513]
- Gbeta13F (108728989): guanine nucleotide-binding protein G(I)/G(S)/G(T) subunit beta-1 [K04536]
- Gbeta5 (108730197): guanine nucleotide-binding protein subunit beta-5 [K04539]
- Ggamma30A (108721776): guanine nucleotide-binding protein G(I)/G(S)/G(O) subunit gamma-13 [K04547]
- Dh44-R1 (108726725): corticotropin releasing hormone receptor 1 [K04578]
- 108722114: secretin receptor isoform X1 [K04585]
- Galphai (108723216): guanine nucleotide-binding protein G(i) subunit alpha [K04630]
- Galphas (108729645): guanine nucleotide-binding protein G(s) subunit alpha [K04632]
- Galphaq (108728706): guanine nucleotide-binding protein G(q) subunit alpha [K04634]
- Mad (108729390): mothers against decapentaplegic homolog 1 [K04676]
- 108731012: arginine vasopressin [K05242]
- Src64B (108723792): tyrosine-protein kinase Src [K05704; EC 2.7.10.2]
- 108722318: 1-phosphatidylinositol 4,5-bisphosphate phosphodiesterase [K05858; EC 3.1.4.11]
- AdipoR (108728416): adiponectin receptor [K07297]
- Lkb1 (108730693): serine/threonine-protein kinase 11 [K07298; EC 2.7.11.1]
- for (108720812): cGMP-dependent protein kinase 1 [K07376; EC 2.7.11.12]
- Adcy2 (108730119): adenylate cyclase 2 [K08042; EC 4.6.1.1]
- Ac3 (108731300): adenylate cyclase 3 [K08043; EC 4.6.1.1]
- 108722120: adenylate cyclase 5 [K08045; EC 4.6.1.1]
- Adcy8 (108724001): adenylate cyclase 8 [K08048; EC 4.6.1.1]
- Ac13E (108723621): adenylate cyclase 9 [K08049; EC 4.6.1.1]
- kar (108729737): MFS transporter, MCT family, solute carrier family 16 (monocarboxylic acid transporters), member 10 [K08187]
- Stat92E (108730956): (RefSeq) signal transducer and activator of transcription 5B [K11224]
- Nos (108725610): nitric-oxide synthase, brain [K13240; EC 1.14.13.39]
- tkv (108724678): bone morphogenetic protein receptor type-1B [K13578; EC 2.7.11.30]
- chico (108720799): insulin receptor substrate 1 [K16172]
